Klebsiella pneumoniae INF235-sc-2280127
=======================================

Carbohydrate-active enzymes of this genome, by CAZy family (locus or protein name [GenBank protein]).
Taxonomy ID: 573
Lineage: cellular organisms; Bacteria; Pseudomonadati; Pseudomonadota; Gammaproteobacteria; Enterobacterales; Enterobacteriaceae; Klebsiella; complex; Klebsiella pneumoniae
Glycoside Hydrolases (GH) in 61 proteins; GlycosylTransferases (GT) in 44 proteins; Polysaccharide Lyases (PL) in 1 proteins; Carbohydrate Esterases (CE) in 5 proteins; Carbohydrate-Binding Modules (CBM) in 13 proteins

GH1 (8): D0898_04110 [AYB64375.1]; D0898_05670 [AYB64665.1]; D0898_08200 [AYB65115.1]; D0898_11350 [AYB65677.1]; D0898_05580 [AYB64649.1]; D0898_04535 [AYB64454.1]; D0898_06890 [AYB64879.1]; D0898_16945 [AYB66703.1]
GH2 (3): D0898_13300 [AYB66031.1]; D0898_25815 [AYB68478.1]; D0898_25930 [AYB68493.1]
GH3 (2): D0898_08240 (BglX) [AYB65122.1]; D0898_15625 [AYB66462.1]
GH4 (7): D0898_00105 [AYB63631.1]; D0898_12890 [AYB65955.1]; D0898_00480 [AYB63702.1]; D0898_23485 [AYB67852.1]; D0898_14980 [AYB66340.1]; D0898_22740 [AYB68426.1]; D0898_14595 [AYB66266.1]
GH5+CBM35 (1): D0898_05575 [AYB64648.1]
GH8 (2): D0898_01190 [AYB63828.1]; D0898_01230 [AYB63835.1]
GH13 (4): D0898_00910 [AYB63779.1]; D0898_09040 [AYB65259.1]; D0898_11995 [AYB65798.1]; D0898_22730 (TreC) [AYB67722.1]
GH18 (1): D0898_15150 [AYB66371.1]
GH23 (5): D0898_09680 [AYB65376.1]; D0898_03770 (MltC) [AYB64309.1]; D0898_23810 [AYB67914.1]; D0898_06595 (MltF) [AYB68270.1]; D0898_21525 [AYB68412.1]
GH23+CBM50+CBM50 (1): D0898_20290 [AYB67300.1]
GH31 (2): D0898_00470 [AYB63700.1]; D0898_16915 [AYB66698.1]
GH32 (2): D0898_04475 [AYB68257.1]; D0898_18750 [AYB67026.1]
GH36 (1): D0898_25125 [AYB68142.1]
GH37 (2): D0898_09690 [AYB65378.1]; D0898_01300 (TreF) [AYB63849.1]
GH42 (1): D0898_19195 [AYB67107.1]
GH43 (2): D0898_08580 [AYB65183.1]; D0898_20870 [AYB67402.1]
GH43+CBM91 (2): D0898_03650 [AYB64290.1]; D0898_22240 [AYB67641.1]
GH53 (1): D0898_19200 [AYB67108.1]
GH77 (1): D0898_01735 [AYB63934.1]
GH102 (1): D0898_04900 [AYB64523.1]
GH103 (1): D0898_05755 [AYB64682.1]
GH105 (1): D0898_09210 [AYB65288.1]
GH186 (2): D0898_15845 [AYB66503.1]; D0898_11440 [AYB65695.1]
GHnc (3): D0898_00920 [AYB63780.1]; D0898_26460 [AYB68570.1]; D0898_15670 (YceG) [AYB66471.1]
GT2 (10): D0898_01220 [AYB63834.1]; D0898_01170 (BcsA) [AYB63824.1]; D0898_08555 [AYB65178.1]; D0898_00715 [AYB63743.1]; D0898_08565 [AYB65180.1]; D0898_01420 [AYB63871.1]; D0898_00780 [AYB63754.1]; D0898_08560 [AYB65179.1]; D0898_00705 [AYB63741.1]; D0898_15840 (MdoH) [AYB66502.1]
GT4 (5): D0898_08550 [AYB65177.1]; D0898_00725 [AYB63745.1]; D0898_08645 [AYB65194.1]; D0898_00720 [AYB63744.1]; D0898_08625 [AYB65191.1]
GT4+GT2 (1): D0898_22340 [AYB67657.1]
GT5 (1): D0898_01685 [AYB63924.1]
GT9 (5): D0898_00755 (RfaC) [AYB63749.1]; D0898_00760 (RfaF) [AYB63750.1]; D0898_00730 (RfaQ) [AYB63746.1]; D0898_15250 [AYB66391.1]; D0898_00740 (fragment) [AYB68231.1]
GT14 (1): D0898_08605 [AYB65187.1]
GT19 (1): D0898_20445 [AYB67322.1]
GT20 (1): D0898_09195 [AYB65285.1]
GT26 (1): D0898_24635 [AYB68054.1]
GT28 (1): D0898_20970 [AYB67421.1]
GT30 (1): D0898_00710 [AYB63742.1]
GT35 (2): D0898_01690 [AYB63925.1]; D0898_01730 [AYB63933.1]
GT51 (4): D0898_02640 [AYB64101.1]; D0898_01830 [AYB63952.1]; D0898_06765 [AYB64854.1]; D0898_20605 [AYB67352.1]
GT56 (1): D0898_24645 [AYB68056.1]
GT73 (1): D0898_00750 [AYB63748.1]
GT83 (1): D0898_01435 [AYB63874.1]
GT119 (2): D0898_20975 (FtsW) [AYB67422.1]; D0898_17910 (RodA) [AYB66870.1]
GT120 (1): D0898_24640 [AYB68055.1]
GT121 (1): D0898_00745 [AYB68232.1]
GT124 (1): D0898_08570 [AYB65181.1]
GT137 (1): D0898_08630 [AYB65192.1]
PL22 (1): D0898_04450 [AYB64438.1]
CE4 (1): D0898_12255 (PuuE) [AYB65849.1]
CE4+GH153 (1): D0898_23420 (PgaB) [AYB68431.1]
CE8 (1): D0898_17265 [AYB66766.1]
CE9 (1): D0898_17740 [AYB66845.1]
CE11 (1): D0898_20940 [AYB67415.1]
CBM34+GH13 (1): D0898_19645 [AYB67193.1]
CBM41+CBM48+GH13 (1): D0898_20625 (PulA) [AYB67355.1]
CBM48+GH13 (2): D0898_01675 (GlgX) [AYB63922.1]; D0898_01670 (GlgB) [AYB63921.1]
CBM50 (4): D0898_12625 (LysM) [AYB65913.1]; D0898_04185 [AYB64390.1]; D0898_09310 (MepM) [AYB65306.1]; D0898_05280 (NlpD) [AYB64594.1]